Selenocysteinyl-tRNA(Sec) biosynthesis in Aspergillus transmontanensis

Class: Aminoacyl-tRNA biosynthesis. Proteins placed by automatic annotation (unreviewed entries).

Other members. Genes: BDV41DRAFT_557454 (A0A5N6VEC6), BDV41DRAFT_568297 (A0A5N6VIX9)
